Organism: Schrenkiella parvula
Source: MapMan bin assignment (PLAZA 5.0)

Genes assigned to this bin (1):
- Sp1g38920

MapMan bin: Phytohormone action > abscisic acid > biosynthesis > xanthoxin oxidase (ABA2)
Identifier: 11.1.1.5
Parent bin: Phytohormone action > abscisic acid > biosynthesis
